Asparagine biosynthesis in Viridibacillus JNUCC-6

Genome GCF_015159555.1 (Bacilli); 1 of 2 orthologous groups present.

- AsnB, Asparagine synthetase B (glutamine-hydrolyzing) (COG0367; EC 6.3.5.4): JNUCC6_RS11960 (WP_193737528.1, 606 aa), JNUCC6_RS13535 (WP_193741104.1, 611 aa)
Not found in this genome: AsnA (COG2502)
